# Coenzyme metabolism > chlorophyll metabolism > chlorophyll catabolism > PAO-phyllobilin pathway > red chlorophyll catabolite reductase (RCCR)

Organism: Populus trichocarpa
Source: MapMan bin assignment (PLAZA 5.0)

Genes assigned to this bin (3):
- LOC7483116 (red chlorophyll catabolite reductase, chloroplastic)
- LOC7462586 (red chlorophyll catabolite reductase)
- LOC7483117 (red chlorophyll catabolite reductase-like)

Identifier: 7.13.2.5.4
Parent bin: Coenzyme metabolism > chlorophyll metabolism > chlorophyll catabolism > PAO-phyllobilin pathway
